Organism: Kryptolebias marmoratus. Proteins placed by automatic annotation (unreviewed entries).

Other members. Genes: ENSKMAG00000002013.1 (A0A3Q2ZGU1), ENSKMAG00000005027.1 (A0A3Q2ZSM8), ENSKMAG00000009887.1 (A0A3Q3AP46)

Pathway: glycogen metabolism (glycan biosynthesis) in Kryptolebias marmoratus.
